One subsystem of Path2Models BMID000000141859, a genome-scale metabolic model of Malassezia globosa (strain ATCC MYA-4612 / CBS 7966): 1 reaction and 1 gene.
The model assigns no subsystems; reactions are grouped by the KEGG pathway of their KEGG reaction, so a group may be only a fragment of its pathway. Arrows are two-way because the pipeline did not curate directions.

1. 2-phenylacetamide amidohydrolase, EC 3.5.1.4
   H(+) + H2O + 2-phenylacetamide <-> H(+) + NH4(+) + phenylacetate  (intracellular)
   Genes: MGL_3569
   KEGG R02540

Subsystem: Styrene degradation